Fluorobenzoate degradation - Luteibacter rhizovicinus DSM 16549
KEGG pathway lrz00364
Organism: Luteibacter rhizovicinus DSM 16549 (Prokaryotes > Bacteria > other Gammaproteobacteria > Luteibacter)
Genes are placed on KEGG's reference pathway by orthology. The organism may not use every step.
Class: Metabolism > Xenobiotics biodegradation and metabolism

[Reactions]
- 5-Fluoromuconolactone => 2-Maleylacetate. 5-Fluoromuconolactone + H2O <=> 2-Maleylacetate + Hydrofluoric acid (R08120, EC 3.1.1.45). Catalysed by carboxymethylenebutenolidase: BJI69_15255, BJI69_18455.
- 4-Fluoromuconolactone => 2-Maleylacetate. 4-Fluoromuconolactone + H2O <=> 2-Maleylacetate + Hydrofluoric acid (R08121, EC 3.1.1.45). Catalysed by carboxymethylenebutenolidase: BJI69_15255, BJI69_18455.
